L-arginine biosynthesis in Thermotalea metallivorans

Class: Amino-acid biosynthesis. Proteins placed by automatic annotation (unreviewed entries).

Sub-pathway: N(2)-acetyl-L-ornithine from L-glutamate
Step 1 of 4: amino-acid N-acetyltransferase (EC 2.3.1.1); glutamate N-acetyltransferase (EC 2.3.1.35). Genes: argJ (AN619_18560, A0A140L3U6)
  L-glutamate + acetyl-CoA = N-acetyl-L-glutamate + CoA + H(+) [RHEA:24292]
  N(2)-acetyl-L-ornithine + L-glutamate = N-acetyl-L-glutamate + L-ornithine [RHEA:15349]
Step 2 of 4: acetylglutamate kinase (EC 2.7.2.8). Genes: argB (AN619_18580, A0A140L3U8)
  N-acetyl-L-glutamate + ATP = N-acetyl-L-glutamyl 5-phosphate + ADP [RHEA:14629]
Step 3 of 4: N-acetyl-gamma-glutamyl-phosphate reductase (EC 1.2.1.38). Genes: argC (AN619_18570, A0A140L3U7)
  N-acetyl-L-glutamate 5-semialdehyde + phosphate + NADP(+) = N-acetyl-L-glutamyl 5-phosphate + NADPH + H(+) [RHEA:21588]
Step 4 of 4: acetylornithine transaminase (EC 2.6.1.11). Genes: argD_2 (AN619_18590, A0A140L3U9)
  N(2)-acetyl-L-ornithine + 2-oxoglutarate = N-acetyl-L-glutamate 5-semialdehyde + L-glutamate [RHEA:18049]

Sub-pathway: carbamoyl phosphate from bicarbonate
Step 1 of 1: carbamoyl-phosphate synthase (glutamine-hydrolyzing) (EC 6.3.5.5). Genes: carA (AN619_18610, A0A140L3V1)
  hydrogencarbonate + L-glutamine + 2 ATP + H2O = carbamoyl phosphate + L-glutamate + 2 ADP + phosphate + 2 H(+) [RHEA:18633]
  L-glutamine + H2O = L-glutamate + NH4(+) [RHEA:15889]
Step 1 of 1: carbamoyl-phosphate synthase (glutamine-hydrolyzing) (EC 6.3.5.5); carbamoyl-phosphate synthase (ammonia) (EC 6.3.4.16). Genes: carB (AN619_18620, A0A140L3V2)
  hydrogencarbonate + L-glutamine + 2 ATP + H2O = carbamoyl phosphate + L-glutamate + 2 ADP + phosphate + 2 H(+) [RHEA:18633]
  hydrogencarbonate + NH4(+) + 2 ATP = carbamoyl phosphate + 2 ADP + phosphate + 2 H(+) [RHEA:18029]

Sub-pathway: L-arginine from L-ornithine and carbamoyl phosphate
Step 2 of 3: argininosuccinate synthase (EC 6.3.4.5). Genes: argG (AN619_29760, A0A140KZF6)
  L-citrulline + L-aspartate + ATP = 2-(N(omega)-L-arginino)succinate + AMP + diphosphate + H(+) [RHEA:10932]
Step 3 of 3: argininosuccinate lyase (EC 4.3.2.1). Genes: argH (AN619_29750, A0A140KZF5)
  2-(N(omega)-L-arginino)succinate = fumarate + L-arginine [RHEA:24020]

Not placed at a step:
Other members. Genes: argR (AN619_08040, A0A140L8D7)
